Scf00149.g10587 targets
Utricularia gibba, PlantRegMap

Method: promoter scan with the factor's binding motif, no further support

Genes with the motif in their promoter (432):
ctg09958.g26578, ctg10656.g26657, ctg11677.g26761, ctg12766.g26865, ctg13138.g26900, ctg13138.g26901, ctg13227.g26908, ctg13697.g26947, ctg15556.g27078, ctg17348.g27186, ctg17798.g27230, ctg18828.g27300, ctg18980.g27304, ctg18980.g27305, ctg19180.g27315, ctg20783.g27406, ctg22504.g27480, ctg23274.g27512, ctg24980.g27582, ctg29108.g27737, ctg38740.g28045, ctg48210.g28250, ctg50001.g28287, ctg55244.g28387, Scf00001.g107,
Scf00001.g141, Scf00001.g142, Scf00001.g163, Scf00001.g19, Scf00001.g215, Scf00001.g76, Scf00002.g434, Scf00002.g453, Scf00002.g483, Scf00002.g554, Scf00003.g626, Scf00003.g664, Scf00004.g832, Scf00004.g880, Scf00004.g917, Scf00004.g918, Scf00005.g1012, Scf00005.g927, Scf00005.g929, Scf00006.g1076, Scf00006.g1167, Scf00006.g1168, Scf00007.g1234, Scf00007.g1253, Scf00007.g1269,
Scf00007.g1301, Scf00007.g1302, Scf00007.g1303, Scf00007.g1305, Scf00007.g1326, Scf00008.g1353, Scf00010.g1685, Scf00011.g1790, Scf00012.g1850, Scf00012.g1881, Scf00012.g1882, Scf00012.g1897, Scf00012.g1927, Scf00013.g2046, Scf00015.g2163, Scf00015.g2166, Scf00015.g2167, Scf00015.g2200, Scf00015.g2247, Scf00015.g2257, Scf00015.g2264, Scf00016.g2316, Scf00016.g2326, Scf00016.g2344, Scf00016.g2362,
Scf00016.g2363, Scf00016.g2366, Scf00017.g2505, Scf00017.g2506, Scf00018.g2551, Scf00018.g2640, Scf00019.g2714, Scf00020.g2789, Scf00021.g2912, Scf00022.g3062, Scf00023.g3075, Scf00023.g3127, Scf00023.g3139, Scf00023.g3140, Scf00024.g3215, Scf00027.g3486, Scf00028.g3538, Scf00029.g3715, Scf00029.g3716, Scf00031.g3905, Scf00033.g4032, Scf00033.g4101, Scf00035.g4221, Scf00036.g4343, Scf00036.g4355,
Scf00038.g4455, Scf00038.g4456, Scf00038.g4457, Scf00038.g4512, Scf00038.g4524, Scf00039.g4548, Scf00039.g4615, Scf00040.g4632, Scf00040.g4673, Scf00040.g4680, Scf00041.g4723, Scf00041.g4758, Scf00042.g4800, Scf00043.g4913, Scf00044.g4975, Scf00046.g5124, Scf00046.g5154, Scf00046.g5172, Scf00046.g5199, Scf00048.g5280, Scf00051.g5506, Scf00051.g5559, Scf00051.g5562, Scf00053.g5643, Scf00055.g5860,
Scf00056.g5877, Scf00056.g5878, Scf00058.g6007, Scf00059.g6112, Scf00060.g6181, Scf00060.g6182, Scf00060.g6195, Scf00062.g6329, Scf00064.g6428, Scf00064.g6485, Scf00066.g6544, Scf00066.g6545, Scf00067.g6622, Scf00069.g6727, Scf00072.g6869, Scf00073.g6931, Scf00073.g6959, Scf00074.g7013, Scf00076.g7115, Scf00077.g7162, Scf00080.g7327, Scf00080.g7364, Scf00080.g7365, Scf00082.g7491, Scf00083.g7555,
Scf00084.g7623, Scf00085.g7649, Scf00085.g7653, Scf00087.g7743, Scf00089.g7844, Scf00089.g7845, Scf00090.g7897, Scf00090.g7921, Scf00090.g7922, Scf00090.g7930, Scf00091.g7970, Scf00092.g8055, Scf00093.g8110, Scf00097.g8308, Scf00100.g8471, Scf00104.g8647, Scf00104.g8668, Scf00104.g8686, Scf00107.g8794, Scf00108.g8844, Scf00108.g8849, Scf00108.g8850, Scf00108.g8880, Scf00110.g8929, Scf00110.g8930,
Scf00110.g8939, Scf00111.g9005, Scf00111.g9006, Scf00111.g9024, Scf00112.g9044, Scf00112.g9075, Scf00113.g9093, Scf00115.g9178, Scf00115.g9224, Scf00118.g9378, Scf00119.g9403, Scf00119.g9410, Scf00122.g9535, Scf00122.g9565, Scf00123.g9586, Scf00123.g9594, Scf00127.g9775, Scf00130.g9903, Scf00130.g9907, Scf00134.g10059, Scf00138.g10179, Scf00138.g10201, Scf00139.g10242, Scf00140.g10255, Scf00140.g10268,
Scf00141.g10309, Scf00141.g10311, Scf00146.g10473, Scf00147.g10530, Scf00148.g10561, Scf00148.g10575, Scf00149.g10593, Scf00149.g10594, Scf00149.g10615, Scf00156.g10849, Scf00157.g10896, Scf00162.g11128, Scf00163.g11170, Scf00163.g11171, Scf00165.g11228, Scf00166.g11244, Scf00167.g11313, Scf00169.g11355, Scf00169.g11381, Scf00170.g11402, Scf00170.g11403, Scf00178.g11622, Scf00179.g11641, Scf00180.g11677, Scf00180.g11701,
Scf00182.g11742, Scf00184.g11794, Scf00187.g11873, Scf00191.g12010, Scf00191.g12033, Scf00199.g12295, Scf00199.g12296, Scf00201.g12357, Scf00203.g12419, Scf00203.g12433, Scf00211.g12679, Scf00211.g12694, Scf00211.g12695, Scf00213.g12751, Scf00213.g12752, Scf00213.g12765, Scf00213.g12771, Scf00217.g12897, Scf00218.g12950, Scf00218.g12958, Scf00220.g12975, Scf00224.g13100, Scf00229.g13233, Scf00232.g13333, Scf00232.g13334,
Scf00233.g13352, Scf00237.g13490, Scf00242.g13581, Scf00246.g13691, Scf00249.g13754, Scf00250.g13785, Scf00251.g13795, Scf00251.g13797, Scf00251.g13798, Scf00254.g13873, Scf00255.g13906, Scf00259.g14003, Scf00261.g14049, Scf00262.g14092, Scf00265.g14135, Scf00268.g14233, Scf00271.g14293, Scf00272.g14325, Scf00274.g14383, Scf00275.g14400, Scf00276.g14434, Scf00278.g14487, Scf00278.g14489, Scf00283.g14624, Scf00297.g14936,
Scf00297.g14937, Scf00300.g14990, Scf00301.g15013, Scf00301.g15018, Scf00301.g15041, Scf00308.g15183, Scf00313.g15271, Scf00315.g15304, Scf00316.g15341, Scf00320.g15410, Scf00324.g15489, Scf00325.g15513, Scf00328.g15572, Scf00334.g15699, Scf00337.g15769, Scf00351.g16057, Scf00366.g16348, Scf00373.g16481, Scf00378.g16595, Scf00381.g16640, Scf00381.g16645, Scf00389.g16783, Scf00390.g16813, Scf00392.g16842, Scf00397.g16944,
Scf00398.g16971, Scf00399.g16984, Scf00400.g17005, Scf00401.g17039, Scf00411.g17207, Scf00412.g17219, Scf00412.g17220, Scf00430.g17529, Scf00431.g17547, Scf00435.g17640, Scf00437.g17666, Scf00438.g17678, Scf00440.g17721, Scf00441.g17731, Scf00441.g17741, Scf00453.g17933, Scf00462.g18080, Scf00469.g18194, Scf00473.g18248, Scf00480.g18330, Scf00485.g18428, Scf00491.g18559, Scf00494.g18589, Scf00494.g18590, Scf00508.g18790,
Scf00510.g18808, Scf00514.g18880, Scf00517.g18929, Scf00518.g18946, Scf00524.g19019, Scf00539.g19199, Scf00547.g19313, Scf00549.g19334, Scf00552.g19363, Scf00553.g19371, Scf00557.g19431, Scf00564.g19505, Scf00582.g19739, Scf00582.g19741, Scf00583.g19752, Scf00592.g19859, Scf00592.g19862, Scf00599.g19935, Scf00614.g20098, Scf00626.g20200, Scf00626.g20201, Scf00626.g20204, Scf00626.g20205, Scf00628.g20222, Scf00629.g20235,
Scf00632.g20270, Scf00642.g20376, Scf00655.g20509, Scf00661.g20580, Scf00672.g20694, Scf00675.g20716, Scf00678.g20740, Scf00684.g20775, Scf00694.g20873, Scf00694.g20874, Scf00702.g20971, Scf00706.g21002, Scf00715.g21074, Scf00718.g21105, Scf00726.g21187, Scf00734.g21265, Scf00739.g21311, Scf00747.g21382, Scf00756.g21465, Scf00775.g21644, Scf00789.g21780, Scf00794.g21812, Scf00799.g21849, Scf00800.g21869, Scf00823.g22034,
Scf00827.g22067, Scf00827.g22068, Scf00830.g22082, Scf00847.g22228, Scf00851.g22253, Scf00853.g22274, Scf00853.g22275, Scf00865.g22344, Scf00867.g22360, Scf00870.g22380, Scf00882.g22466, Scf00893.g22547, Scf00906.g22627, Scf00906.g22628, Scf00907.g22641, Scf00914.g22685, Scf00947.g22879, Scf00972.g23041, Scf01014.g23261, Scf01014.g23262, Scf01016.g23269, Scf01020.g23296, Scf01064.g23546, Scf01080.g23620, Scf01091.g23673,
Scf01102.g23731, Scf01104.g23737, Scf01104.g23738, Scf01110.g23759, Scf01110.g23760, Scf01124.g23824, Scf01137.g23886, Scf01157.g23986, Scf01157.g23987, Scf01158.g23992, Scf01168.g24022, Scf01170.g24030, Scf01236.g24261, Scf01246.g24288, Scf01276.g24384, Scf01310.g24476, Scf01369.g24637, Scf01369.g24638, Scf01433.g24806, Scf01445.g24834, Scf01451.g24839, Scf01496.g24935, Scf01544.g25024, Scf01706.g25260, Scf01757.g25309,
Scf01958.g25527, Scf02249.g25739, Scf02577.g25919, Scf02743.g25993, Scf02760.g26001, Scf03707.g26275, Scf04580.g26505
